Proline degradation in Halobacteroides halobius DSM 5150

Genome GCF_000328625.1 (Clostridia); 1 of 2 orthologous groups present.

- AdhE, Succinate-semialdehyde dehydrogenase (COG1012; EC 1.2.1.16): HALHA_RS00190 (WP_015325791.1, 866 aa), HALHA_RS05045 (WP_015326713.1, 861 aa), HALHA_RS12260 (WP_015328090.1, 484 aa)
Not found in this genome: PutA (COG0506)
